A KEGG organism pathway
Organism: Kwoniella dendrophila (Eukaryotes > Fungi > Basidiomycetes > Tremellomycetes)
Genes are placed on KEGG's reference pathway by orthology. The organism may not use every step.

## Reaction sequence 1 (genes listed for only part of it)
1. Propanoyl-CoA <=> Propenoyl-CoA. Propanoyl-CoA + Oxygen <=> Propenoyl-CoA + Hydrogen peroxide (R12356, EC 1.3.3.6). Catalysed by acyl-CoA oxidase: L201_005272 (91095942).
2. Propenoyl-CoA <=> 3-Hydroxypropionyl-CoA. 3-Hydroxypropionyl-CoA <=> Propenoyl-CoA + H2O (R03045, EC 4.2.1.17, 4.2.1.-). Catalysed by enoyl-CoA hydratase: L201_003904 (91094574); multifunctional beta-oxidation protein: L201_004619 (91095289).
3. 3-Hydroxypropionyl-CoA <=> 3-Hydroxypropanoate. 3-Hydroxypropanoate + CoA <=> 3-Hydroxypropionyl-CoA + H2O (R03158, EC 3.1.2.4). Catalysed by 3-hydroxyisobutyryl-CoA hydrolase: L201_004205 (91094875).
4. 3-Hydroxypropanoate <=> 3-Oxopropanoate. Reaction R01608. No gene is listed for this step.
5. 3-Oxopropanoate => Acetyl-CoA. 3-Oxopropanoate + CoA + NAD+ <=> Acetyl-CoA + CO2 + NADH + H+ (R00705, EC 1.2.1.18, 1.2.1.27). Catalysed by malonate-semialdehyde dehydrogenase (acetylating) / methylmalonate-semialdehyde dehydrogenase: L201_006761 (91097430). Alternatively: 3-Oxopropanoate + CoA + NADP+ <=> Acetyl-CoA + CO2 + NADPH + H+ (R00706, EC 1.2.1.18). Catalysed by malonate-semialdehyde dehydrogenase (acetylating) / methylmalonate-semialdehyde dehydrogenase: L201_006761.

## Further reactions
* beta-Alanine <=> 3-Oxopropanoate. beta-Alanine + 2-Oxoglutarate <=> 3-Oxopropanoate + L-Glutamate (R00908, EC 2.6.1.19). Catalysed by 4-aminobutyrate aminotransferase: L201_001021 (91091693), L201_001935 (91092607); 4-aminobutyrate aminotransferase / (S)-3-amino-2-methylpropionate transaminase: L201_007932 (91098600).
* beta-Alanine => Pantothenate. ATP + (R)-Pantoate + beta-Alanine <=> AMP + Diphosphate + Pantothenate (R02473, EC 6.3.2.1). Catalysed by pantoate--beta-alanine ligase: L201_002051 (91092723).
* L-Aspartate => beta-Alanine. L-Aspartate <=> beta-Alanine + CO2 (R00489, EC 4.1.1.15). Catalysed by glutamate decarboxylase: L201_000389 (91091061).
* 3-Aminopropanal => beta-Alanine. 3-Aminopropanal + NAD+ + H2O <=> beta-Alanine + NADH + H+ (R00904, EC 1.2.1.3). Catalysed by aldehyde dehydrogenase (NAD+): L201_003827 (91094497), L201_006349 (91097018), L201_007487 (91098155); aldehyde dehydrogenase family 7 member A1: L201_007076 (91097745).
* 4-Aminobutyraldehyde => 4-Aminobutanoate. 4-Aminobutyraldehyde + NAD+ + H2O <=> 4-Aminobutanoate + NADH + H+ (R02549, EC 1.2.1.3). Catalysed by aldehyde dehydrogenase (NAD+): L201_003827, L201_006349, L201_007487; aldehyde dehydrogenase family 7 member A1: L201_007076.
* 1,3-Diaminopropane => 3-Aminopropanal. 1,3-Diaminopropane + Oxygen + H2O <=> 3-Aminopropanal + Ammonia + Hydrogen peroxide (R03139, EC 1.4.3.21). Catalysed by primary-amine oxidase: L201_003854 (91094524), L201_005413 (91096083), L201_005874 (91096544).

This pathway is beta-Alanine metabolism - Kwoniella dendrophila.
KEGG pathway kep00410
Class: Metabolism > Metabolism of other amino acids
